Organism: Vagococcus penaei. Proteins placed by automatic annotation (unreviewed entries).

Sub-pathway: FAD from FMN
Step 1 of 1: FAD synthase (EC 2.7.7.2); riboflavin kinase (EC 2.7.1.26). Genes: BW732_01535 (A0A1Q2D3R5)
  FMN + ATP + H(+) = FAD + diphosphate [RHEA:17237]
  riboflavin + ATP = FMN + ADP + H(+) [RHEA:14357]

Pathway: FAD biosynthesis (cofactor biosynthesis) in Vagococcus penaei.
